Clusters of the STRING functional association network
Organism: Kosakonia radicincitans

YceI-like domain, and Prokaryotic cytochrome b561: APG17608.1, APG17609.1, APG18222.1, cybB, APG19035.1
Periplasmic glucan biosynthesis protein, MdoG, and Protein of unknown function (DUF1375): mdoG, mdoH, APG17603.1, rimL, mdoD
Mixed, incl. Endoribonuclease L-PSP, and Glycine zipper 2TM domain: thpR, ampH, APG16905.1, APG17661.1, APG18171.1, APG18172.1, fadL, csiE, APG19556.1, panM, APG20421.1
Mixed, incl. Glycine zipper 2TM domain, and Ligase activity, forming phosphoric ester bonds: thpR, ampH, APG17661.1, fadL, csiE, panM
Mostly uncharacterized, incl. acetyl-CoA metabolic process, and Propionate metabolic process: APG16906.1, APG17006.1, APG17699.1, APG17700.1, APG17908.1, APG18075.1, APG18076.1, APG18077.1, APG18174.1, citG, citX, citF, citE, citD, citC, APG18181.1, APG18182.1, APG18183.1, APG18186.1, APG18187.1, dcuS, dcuR, APG18470.1, APG18914.1, APG19365.1, APG19366.1, APG21079.1, APG19674.1, citG-2, citX-2, citF-2, citE-2, citD-2, citC-2, APG19773.1, APG19774.1, APG19775.1, dpiA, APG19834.1, APG20246.1, APG20247.1, mdcE, APG20249.1, mdcC, mdcB, mdcA, APG21110.1, APG20382.1, APG20383.1, APG20384.1, APG20390.1, APG20391.1
Mixed, incl. acetyl-CoA metabolic process, and Membrane transport protein: APG16906.1, APG17006.1, APG17699.1, APG17700.1, APG17908.1, APG18075.1, APG18076.1, APG18077.1, APG18174.1, citG, citX, citF, citE, citD, citC, APG18181.1, APG18182.1, APG18183.1, dcuS, dcuR, APG18470.1, APG19365.1, APG19366.1, citG-2, citX-2, citF-2, citE-2, citD-2, citC-2, APG19773.1, APG19774.1, APG19775.1, dpiA, APG19834.1, APG20246.1, APG20247.1, mdcE, APG20249.1, mdcC, mdcB, mdcA, APG20390.1, APG20391.1
Mixed, incl. acetyl-CoA metabolic process, and ATP:dephospho-CoA triphosphoribosyl transferase: APG16906.1, APG17908.1, APG18075.1, APG18076.1, APG18077.1, APG18174.1, citG, citX, citF, citE, citD, citC, APG18181.1, APG18182.1, APG18183.1, dcuS, dcuR, APG18470.1, APG19365.1, APG19366.1, citG-2, citX-2, citF-2, citE-2, citD-2, citC-2, APG19773.1, APG19774.1, APG19775.1, dpiA, APG20246.1, APG20247.1, mdcE, APG20249.1, mdcC, mdcB, mdcA
Mixed, incl. acetyl-CoA metabolic process, and ATP:dephospho-CoA triphosphoribosyl transferase: APG16906.1, citG, citX, citF, citE, citD, citC, dcuS, dcuR, APG18470.1, APG19365.1, APG19366.1, citG-2, citX-2, citF-2, citE-2, citD-2, citC-2, APG19773.1, APG19774.1, APG19775.1, dpiA, APG20246.1, APG20247.1, mdcE, APG20249.1, mdcC, mdcB, mdcA
Mixed, incl. acetyl-CoA metabolic process, and ATP:dephospho-CoA triphosphoribosyl transferase: citG, citX, citF, citE, citD, citC, APG19366.1, citG-2, citX-2, citF-2, citE-2, citD-2, citC-2, APG19773.1, APG19774.1, APG19775.1, dpiA, APG20246.1, APG20247.1, mdcE, APG20249.1, mdcC, mdcB, mdcA
acetyl-CoA metabolic process, and Holo-citrate lyase synthase activity: citG, citX, citF, citE, citD, citC, citG-2, citX-2, citF-2, citE-2, citD-2, citC-2
Mixed, incl. Citrate (pro-3S)-lyase activity, and Holo-citrate lyase synthase activity: citG-2, citX-2, citF-2, citE-2, citD-2, citC-2
Mixed, incl. Citrate (pro-3S)-lyase activity, and Holo-citrate lyase synthase activity: citG, citX, citF, citE, citD, citC
Mixed, incl. acetyl-CoA carboxylase activity, and Ketone body catabolic process: APG20246.1, mdcE, APG20249.1, mdcC, mdcB, mdcA
Mixed, incl. Citrate utilization, and Transcriptional regulator: APG16906.1, dcuS, dcuR, APG18470.1, APG19365.1
Mixed, incl. Propionate metabolic process, and Sulfite exporter TauE/SafE: APG17908.1, APG18075.1, APG18076.1, APG18077.1, APG18174.1, APG18181.1, APG18182.1, APG18183.1
Mixed, incl. Type I restriction enzyme R protein N terminus (HSDR_N), and DinI-like family: APG17006.1, APG17699.1, APG17700.1, APG19834.1, APG20390.1, APG20391.1
Mixed, incl. Putative zinc- or iron-chelating domain, and MmgE/PrpD N-terminal domain: APG18914.1, APG21110.1, APG20382.1, APG20383.1, APG20384.1
Mixed, incl. Helix_turn_helix, arabinose operon control protein, and Sporulation: soxS, APG16208.1, APG16209.1, APG16211.1, APG16248.1, APG16249.1, APG20913.1, APG16397.1, APG16398.1, APG16399.1, APG16400.1, APG16401.1, APG16402.1, APG16404.1, APG16405.1, APG16406.1, robA, araC, APG16692.1, APG16696.1, APG16748.1, APG16754.1, APG17079.1, APG17087.1, APG17401.1, APG17402.1, APG17561.1, APG17562.1, APG17563.1, APG17564.1, ftrA, APG17947.1, marB, marA, marR, APG17953.1, APG17954.1, APG17972.1, APG18045.1, APG18360.1, APG18383.1, APG18446.1, APG18447.1, APG18691.1, APG18700.1, APG18701.1, APG18704.1, APG18738.1, ramA, APG19931.1, APG19946.1, APG20560.1, rhaS-2, rhaR, APG20725.1
Helix_turn_helix, arabinose operon control protein, and Bacterial regulatory proteins, tetR family: soxS, APG16208.1, APG16209.1, APG16211.1, APG16248.1, APG16249.1, APG20913.1, robA, araC, APG16692.1, APG16696.1, APG16748.1, APG16754.1, APG17079.1, APG17087.1, APG17561.1, APG17562.1, APG17563.1, APG17564.1, ftrA, APG17947.1, marB, marA, marR, APG17953.1, APG17954.1, APG17972.1, APG18045.1, APG18360.1, APG18383.1, APG18446.1, APG18447.1, APG18691.1, APG18700.1, APG18701.1, APG18704.1, APG18738.1, ramA, APG19931.1, APG19946.1, APG20560.1, rhaS-2, rhaR, APG20725.1
Helix_turn_helix, arabinose operon control protein, and Uncharacterised protein family (UPF0257): soxS, APG16208.1, APG16209.1, APG16211.1, APG16248.1, APG16249.1, APG20913.1, araC, APG16692.1, APG16696.1, APG16748.1, APG16754.1, APG17079.1, APG17087.1, APG17561.1, APG17562.1, APG17563.1, APG17564.1, ftrA, APG17947.1, marA, APG17972.1, APG18045.1, APG18360.1, APG18383.1, APG18446.1, APG18447.1, APG18691.1, APG18738.1, ramA, APG19931.1, APG19946.1, APG20560.1, rhaS-2, rhaR, APG20725.1
Helix_turn_helix, arabinose operon control protein: soxS, APG16208.1, APG16209.1, APG16211.1, APG20913.1, araC, APG16692.1, APG16696.1, APG16754.1, APG17079.1, APG17087.1, ftrA, APG17947.1, marA, APG17972.1, APG18360.1, APG18691.1, APG18738.1, ramA, APG19946.1, APG20560.1, rhaS-2, rhaR, APG20725.1
Helix_turn_helix, arabinose operon control protein: soxS, araC, APG16692.1, APG16696.1, APG16754.1, APG17079.1, APG17087.1, marA, APG17972.1, APG18360.1, APG18691.1, APG18738.1, ramA, APG19946.1, APG20560.1, rhaS-2, rhaR, APG20725.1
Helix_turn_helix, arabinose operon control protein: soxS, araC, APG16754.1, APG17972.1, APG18360.1, APG18691.1, ramA, APG19946.1, APG20560.1, rhaS-2, rhaR
Rhamnose metabolism, and Helix_turn_helix, arabinose operon control protein: APG17972.1, ramA, APG19946.1, APG20560.1, rhaR
Mixed, incl. Translation regulation, and Bacterial (prokaryotic) histone like domain: dksA, hupB, ihfB, ihfA, APG18918.1, csrA, greB
AraC-type transcriptional regulator N-terminus, and Bacterial nucleoid: APG16248.1, APG16249.1, APG16748.1, APG18045.1, APG18383.1, APG19931.1
Mixed, incl. Positive regulation of secretion, and Bacterial transcription activator, effector binding domain: robA, marB, marR, APG17953.1, APG17954.1
Mixed, incl. Sporulation, and Nitrogenous compound fermentation: APG16397.1, APG16398.1, APG16399.1, APG16400.1, APG16401.1, APG16402.1, APG16404.1, APG16405.1, APG16406.1, APG17401.1, APG17402.1
Mixed, incl. Nitrogenous compound fermentation, and LysE type translocator: APG16397.1, APG16398.1, APG16399.1, APG16400.1, APG16401.1, APG16402.1
Mixed, incl. Butanol dehydrogenase activity, and Glycerol metabolic process: APG16277.1, mgsA, APG17966.1, APG18048.1, APG19685.1, APG21081.1, APG19686.1, APG19932.1, APG20467.1, APG20468.1, gldA
Mixed, incl. Isochorismatase activity, and Acetyltransferase (GNAT) domain: APG17966.1, APG19685.1, APG21081.1, APG19686.1, APG20467.1, APG20468.1
Butanol dehydrogenase activity, and MGS-like domain: APG16277.1, mgsA, APG18048.1, APG19932.1, gldA
Mixed, incl. Organic phosphonate metabolic process, and Helix_turn_helix gluconate operon transcriptional repressor: APG16097.1, phnP, phnN, phnM, phnL, phnK, APG16103.1, APG16104.1, phnH, phnG, phnF, yjdN, APG20907.1, APG16345.1, APG16390.1, APG16912.1, APG16913.1, APG17057.1, APG20954.1, APG17058.1, APG17059.1, APG17060.1, APG17346.1, APG20974.1, APG17984.1, APG17985.1, APG18104.1, APG18160.1, APG18163.1, APG18726.1, APG19055.1, hutH, APG19102.1, APG19122.1, APG19401.1, phnC, phnD, phnE, phnE-2, APG19436.1, APG19546.1, APG19547.1, APG21074.1, APG19644.1, APG19645.1, APG19951.1, hutC, APG19953.1, APG19956.1, APG19957.1, APG19962.1, hutU, hutI, hutG, APG20335.1, APG20669.1, APG20670.1, APG20671.1
Mixed, incl. Organic phosphonate metabolic process, and Helix_turn_helix gluconate operon transcriptional repressor: APG16097.1, phnP, phnN, phnM, phnL, phnK, APG16103.1, APG16104.1, phnH, phnG, phnF, yjdN, APG20907.1, APG16345.1, APG16390.1, APG16912.1, APG16913.1, APG17057.1, APG20954.1, APG17058.1, APG17059.1, APG17060.1, APG17346.1, APG20974.1, APG17984.1, APG17985.1, APG18104.1, APG18160.1, APG18163.1, APG18726.1, APG19102.1, APG19122.1, APG19401.1, phnC, phnD, phnE, phnE-2, APG19436.1, APG19546.1, APG19547.1, APG21074.1, APG19644.1, APG19645.1, APG20335.1, APG20669.1, APG20670.1, APG20671.1
Mixed, incl. Organic phosphonate metabolic process, and Organic phosphonate transport: APG16097.1, phnP, phnN, phnM, phnL, phnK, APG16103.1, APG16104.1, phnH, phnG, phnF, yjdN, APG20907.1, APG16345.1, APG17057.1, APG20954.1, APG17058.1, APG17059.1, APG17060.1, APG17346.1, phnC, phnD, phnE, phnE-2
Organic phosphonate metabolic process, and ABC-type phosphonate transporter activity: phnP, phnN, phnM, phnL, phnK, APG16103.1, APG16104.1, phnH, phnG, phnF, APG17346.1, phnC, phnD, phnE, phnE-2
Organic phosphonate metabolic process: phnP, phnN, phnM, phnL, phnK, APG16103.1, APG16104.1, phnH, phnG, phnF
Phosphonate and phosphinate metabolism: phnL, APG16103.1, APG16104.1, phnH, phnG
Mixed, incl. ABC transporter, phosphonate, periplasmic substrate-binding protein , and Dihydrouridine synthase (Dus): APG17057.1, APG20954.1, APG17058.1, APG17059.1, APG17060.1
Mixed, incl. Helix_turn_helix gluconate operon transcriptional repressor, and Cupin domain: APG16390.1, APG16912.1, APG16913.1, APG20974.1, APG17984.1, APG17985.1, APG18104.1, APG18160.1, APG18163.1, APG18726.1, APG19102.1, APG19122.1, APG19436.1, APG19546.1, APG19547.1, APG21074.1, APG19644.1, APG19645.1, APG20335.1, APG20669.1, APG20670.1, APG20671.1
